Steroid hormone biosynthesis in unclassified Coriobacteriia (metagenomic species pangenome msp_0518)
Subsystem of Gut microbiome atlas model msp_0518, a genome-scale metabolic model of unclassified Coriobacteriia (metagenomic species pangenome msp_0518). It holds 7 reactions.
The model file names no subsystems; reactions are grouped by the subsystem or pathway that their identifiers have in BiGG, VMH, KEGG or MetaCyc, so a group may be only a fragment of its pathway.

1. Testosterone:NAD+ oxidoreductase (rxn01336), EC 1.1.1.51, 1.1.1.63, 1.1.1.239
   NADH + H+ + Androstenedione -> NAD + Testosterone  (cytosol)

2. Estradiol-17beta:NAD+ 17-oxidoreductase (rxn01692), EC 1.1.1.51, 1.1.1.62
   NADH + H+ + Estrone -> NAD + Estradiol  (cytosol)

3. Estradiol-17beta:NADP+ 17-oxidoreductase (rxn01693), EC 1.1.1.51, 1.1.1.62
   NADPH + H+ + Estrone -> NADP + Estradiol  (cytosol)

4. Estriol:NAD+ 17-oxidoreductase (rxn03200), EC 1.1.1.62
   NADH + H+ + 16alpha-Hydroxyestrone -> NAD + Estriol  (cytosol)

5. Estriol:NADP+ 17-oxidoreductase (rxn03201), EC 1.1.1.62
   NADP + Estriol <-> NADPH + H+ + 16alpha-Hydroxyestrone  (cytosol)

6. 11beta,17beta-dihydroxy-4-androsten-3-one:NAD+ 17-oxidoreductase (rxn14007), EC 1.1.1.62
   NADH + H+ + 4-Androsten-11beta-ol-3,17-dione -> NAD + 11beta-Hydroxytestosterone  (cytosol)

7. 11beta,17beta-dihydroxy-4-androsten-3-one:NADP+ 17-oxidoreductase (rxn14276), EC 1.1.1.62
   NADP + 11beta-Hydroxytestosterone <-> NADPH + H+ + 4-Androsten-11beta-ol-3,17-dione  (cytosol)